Pathway: Tyrosine metabolism - Paucilactobacillus nenjiangensis
KEGG pathway lnn00350
Organism: Paucilactobacillus nenjiangensis (Prokaryotes > Bacteria > Bacilli > Paucilactobacillus)
Projected from a reference pathway through KEGG orthologs, so not all of it need apply to this organism.
Class: Metabolism > Amino acid metabolism

## Reactions
- L-Tyrosine <=> 3-(4-Hydroxyphenyl)pyruvate. L-Tyrosine + 2-Oxoglutarate <=> 3-(4-Hydroxyphenyl)pyruvate + L-Glutamate (R00734, EC 2.6.1.9). Catalysed by histidinol-phosphate aminotransferase: hisC (F0161_01530).
- 4-Hydroxyphenylacetaldehyde => 4-Hydroxyphenylethanol. 4-Hydroxyphenylethanol + NAD+ <=> 4-Hydroxyphenylacetaldehyde + NADH + H+ (R04304, EC 1.1.1.90). Catalysed by aryl-alcohol dehydrogenase: F0161_04725.
- Succinate semialdehyde => Succinate. Succinate semialdehyde + NAD+ + H2O <=> Succinate + NADH + H+ (R00713, EC 1.2.1.16). Catalysed by succinate-semialdehyde dehydrogenase / glutarate-semialdehyde dehydrogenase: F0161_01955.
- Succinate semialdehyde => Succinate. Succinate semialdehyde + NADP+ + H2O <=> Succinate + NADPH + H+ (R00714, EC 1.2.1.16, 1.2.1.79). Catalysed by succinate-semialdehyde dehydrogenase / glutarate-semialdehyde dehydrogenase: F0161_01955.
- 3,4-Dihydroxyphenylethyleneglycol <=> 3,4-Dihydroxymandelaldehyde. 3,4-Dihydroxyphenylethyleneglycol + NAD+ <=> 3,4-Dihydroxymandelaldehyde + NADH + H+ (R04880, EC 1.1.1.1). Catalysed by acetaldehyde dehydrogenase / alcohol dehydrogenase: adhE (F0161_01990); alcohol dehydrogenase, propanol-preferring: adhP (F0161_05175).
